Pathway: Selenocompound metabolism - Enterovibrio litoreus
KEGG pathway elit00450
Organism: Enterovibrio litoreus (Prokaryotes > Bacteria > other Gammaproteobacteria > Enterovibrio)
Genes are placed on KEGG's reference pathway by orthology. The organism may not use every step.
Only part of this genome's gene assignments is listed here.
Class: Metabolism > Metabolism of other amino acids

Reactions:
Selenate => Adenylyl selenate. ATP + Selenate <=> Diphosphate + Adenylyl selenate (R04929, EC 2.7.7.4). Catalysed by sulfate adenylyltransferase subunit 1: cysN (AB8599_01515), cysN (AB8599_14170); sulfate adenylyltransferase subunit 2: cysD (AB8599_01510), cysD (AB8599_14165).
L-Selenocystathionine => Selenohomocysteine. L-Selenocystathionine + H2O <=> Selenohomocysteine + Ammonia + Pyruvate (R04941, EC 4.4.1.13). Catalysed by cysteine-S-conjugate beta-lyase: metC (AB8599_17890).
Selenohomocysteine => L-Selenomethionine. Selenohomocysteine + 5-Methyltetrahydropteroyltri-L-glutamate <=> L-Selenomethionine + Tetrahydropteroyltri-L-glutamate (R09365, EC 2.1.1.14). Catalysed by 5-methyltetrahydropteroyltriglutamate--homocysteine methyltransferase: metE (AB8599_08560).
Selenite => Hydrogen selenide. Hydrogen selenide + 3 NADP+ + 3 H2O <=> Selenite + 3 NADPH + 5 H+ (R03596, EC 1.8.1.9). Catalysed by thioredoxin reductase (NADPH): trxB (AB8599_04990).
Methylselenic acid => Methaneselenol. 2 NADPH + 2 H+ + Methylselenic acid <=> 2 NADP+ + 2 H2O + Methaneselenol (R09372, EC 1.8.1.9). Catalysed by thioredoxin reductase (NADPH): trxB.
